A KEGG organism pathway
Organism: Aedes aegypti (yellow fever mosquito) (Eukaryotes > Animals > Insects > Diptera)
Derived from the reference map by orthology, which does not show that the pathway is active here.

Reaction sequence 1
1. L-Ornithine <=> L-Glutamate 5-semialdehyde. L-Ornithine + 2-Oxoglutarate <=> L-Glutamate 5-semialdehyde + L-Glutamate (R00667, EC 2.6.1.13). Catalysed by ornithine--oxo-acid transaminase: Oat (5566322).
2. L-Glutamate 5-semialdehyde <=> (S)-1-Pyrroline-5-carboxylate. L-Glutamate 5-semialdehyde <=> (S)-1-Pyrroline-5-carboxylate + H2O (R03314). Non-enzymatic.
3. (S)-1-Pyrroline-5-carboxylate <=> L-Proline. L-Proline + NAD+ <=> (S)-1-Pyrroline-5-carboxylate + NADH + H+ (R01248, EC 1.5.1.2). Catalysed by pyrroline-5-carboxylate reductase: P5cr-2 (5568681), P5cr (5570606), 5572494. Alternatively: L-Proline + NADP+ <=> (S)-1-Pyrroline-5-carboxylate + NADPH + H+ (R01251, EC 1.5.1.2). Catalysed by pyrroline-5-carboxylate reductase: P5cr-2, P5cr, 5572494.
4. L-Proline => (S)-1-Pyrroline-5-carboxylate. L-Proline + Quinone <=> (S)-1-Pyrroline-5-carboxylate + Hydroquinone (R01253, EC 1.5.5.2). Catalysed by proline dehydrogenase: slgA (5577947).

Reaction sequence 2
1. L-Glutamate => L-Glutamyl 5-phosphate. ATP + L-Glutamate <=> ADP + L-Glutamyl 5-phosphate (R00239, EC 2.7.2.11). Catalysed by delta-1-pyrroline-5-carboxylate synthetase: P5CS (5568426).
2. L-Glutamyl 5-phosphate => L-Glutamate 5-semialdehyde. L-Glutamate 5-semialdehyde + Orthophosphate + NADP+ <=> L-Glutamyl 5-phosphate + NADPH + H+ (R03313, EC 1.2.1.41). Catalysed by delta-1-pyrroline-5-carboxylate synthetase: P5CS.
3. L-Glutamate 5-semialdehyde <=> (S)-1-Pyrroline-5-carboxylate. L-Glutamate 5-semialdehyde <=> (S)-1-Pyrroline-5-carboxylate + H2O (R03314). Non-enzymatic.
4. (S)-1-Pyrroline-5-carboxylate <=> L-Proline. Reaction R01251 (P5cr-2, P5cr, 5572494), as in step 3 of reaction sequence 1.

Reaction sequence 3
1. L-Arginine => L-Ornithine. L-Arginine + H2O <=> L-Ornithine + Urea (R00551, EC 3.5.3.1). Catalysed by arginase: arg (5575552).
2. L-Ornithine => Putrescine. L-Ornithine <=> Putrescine + CO2 (R00670, EC 4.1.1.17). Catalysed by ornithine decarboxylase: 110679049, 5563577, 5565823, 5566925, 5569724, 5569732.

Reaction sequence 4 (genes listed for only part of it)
1. Putrescine => N-Acetylputrescine. Reaction R01156. No gene is listed for this step.
2. N-Acetylputrescine => N4-Acetylaminobutanal. N-Acetylputrescine + H2O + Oxygen <=> N4-Acetylaminobutanal + Ammonia + Hydrogen peroxide (R04025, EC 1.4.3.4). Catalysed by monoamine oxidase: shps (5563688).
3. N4-Acetylaminobutanal => 4-Acetamidobutanoate. N4-Acetylaminobutanal + NAD+ + H2O <=> 4-Acetamidobutanoate + NADH + H+ (R05050, EC 1.2.1.3). Catalysed by aldehyde dehydrogenase (NAD+): 5563729, Aldh (5571397), 5572673, 5575933; aldehyde dehydrogenase family 7 member A1: 110678056, 5575285.
4. 4-Acetamidobutanoate => 4-Aminobutanoate. Reaction R01987. No gene is listed for this step.

Reaction sequence 5 (genes listed for only part of it)
1. L-Arginine => Agmatine. Reaction R00566. No gene is listed for this step.
2. Agmatine => Putrescine. Reaction R01157. No gene is listed for this step.
3. New starting compound: S-Adenosyl-L-methionine => S-Adenosylmethioninamine. S-Adenosyl-L-methionine + H+ <=> S-Adenosylmethioninamine + CO2 (R00178, EC 4.1.1.50). Catalysed by S-adenosylmethionine decarboxylase: SamDC (5568820).
4. S-Adenosylmethioninamine + Putrescine => Spermidine. S-Adenosylmethioninamine + Putrescine <=> 5'-Methylthioadenosine + Spermidine (R01920, EC 2.5.1.16). Catalysed by spermidine synthase: 110680303, 5572853.

Further reactions
  L-Glutamate 5-semialdehyde => L-Glutamate. L-Glutamate 5-semialdehyde + NADP+ + H2O <=> L-Glutamate + NADPH + H+ (R13148, EC 1.2.1.88). Catalysed by 1-pyrroline-5-carboxylate dehydrogenase: P5CDh1 (5566485).
  L-Arginine => L-Arginine phosphate. ATP + L-Arginine <=> ADP + L-Arginine phosphate (R00554, EC 2.7.3.3). Catalysed by arginine kinase: 5567374, 5571596.
  L-Arginine => N(omega)-Hydroxyarginine. L-Arginine + Oxygen + NADPH + H+ <=> N(omega)-Hydroxyarginine + NADP+ + H2O (R00558, EC 1.14.13.39). Catalysed by nitric-oxide synthase, brain: Nos (5572370).
  N(omega)-Hydroxyarginine => Nitric oxide. NADPH + 2 N(omega)-Hydroxyarginine + 2 Oxygen + H+ <=> NADP+ + 2 Nitric oxide + 2 L-Citrulline + 2 H2O (R00111, EC 1.14.13.39). Catalysed by nitric-oxide synthase, brain: Nos.
  4-Aminobutanoate => Homocarnosine. Homocarnosine + H2O <=> 4-Aminobutanoate + L-Histidine (R01992, EC 3.4.13.18). Catalysed by cytosolic nonspecific dipeptidase: Cndp2 (5571265).
  4-Aminobutyraldehyde => 4-Aminobutanoate. 4-Aminobutyraldehyde + NADP+ + H2O <=> 4-Aminobutanoate + NADPH + H+ (R01986, EC 1.2.1.3). Catalysed by aldehyde dehydrogenase (NAD+): 5563729, Aldh, 5572673, 5575933; aldehyde dehydrogenase family 7 member A1: 110678056, 5575285.
  4-Aminobutyraldehyde => 4-Aminobutanoate. 4-Aminobutyraldehyde + NAD+ + H2O <=> 4-Aminobutanoate + NADH + H+ (R02549, EC 1.2.1.3). Catalysed by aldehyde dehydrogenase (NAD+): 5563729, Aldh, 5572673, 5575933; aldehyde dehydrogenase family 7 member A1: 110678056, 5575285.
  Putrescine => N-Acetylputrescine. Acetyl-CoA + Putrescine <=> CoA + N-Acetylputrescine (R01154, EC 2.3.1.57). Catalysed by diamine N-acetyltransferase: 5573051.
  S-Adenosylmethioninamine + Spermidine => Spermine. S-Adenosylmethioninamine + Spermidine <=> 5'-Methylthioadenosine + Spermine (R02869, EC 2.5.1.22). Catalysed by spermine synthase: Sms (5570348).
  Spermine => Spermidine. Spermine + Oxygen + H2O <=> Spermidine + 3-Aminopropanal + Hydrogen peroxide (R09076, EC 1.5.3.16). Catalysed by spermine oxidase: 5569283, 5571410, 5571411, 5571412, 5571934.
  L-Glutamate 5-semialdehyde => L-Glutamate. L-Glutamate 5-semialdehyde + NAD+ + H2O <=> L-Glutamate + NADH + H+ (R00245, EC 1.2.1.88). Catalysed by 1-pyrroline-5-carboxylate dehydrogenase: P5CDh1.
  (S)-1-Pyrroline-5-carboxylate => L-Glutamate. (S)-1-Pyrroline-5-carboxylate + NAD+ + 2 H2O <=> L-Glutamate + NADH + H+ (R00707, EC 1.2.1.88). Catalysed by 1-pyrroline-5-carboxylate dehydrogenase: P5CDh1.
  L-Proline => Hydroxyproline. L-Proline + 2-Oxoglutarate + Oxygen <=> Hydroxyproline + Succinate + CO2 (R01252, EC 1.14.11.2). Catalysed by prolyl 4-hydroxylase: 23687944, 5566949, 5568675.
  L-1-Pyrroline-3-hydroxy-5-carboxylate => Hydroxyproline. Hydroxyproline + NAD+ <=> L-1-Pyrroline-3-hydroxy-5-carboxylate + NADH + H+ (R03291, EC 1.5.1.2). Catalysed by pyrroline-5-carboxylate reductase: P5cr-2, P5cr, 5572494.
  L-1-Pyrroline-3-hydroxy-5-carboxylate => Hydroxyproline. Hydroxyproline + NADP+ <=> L-1-Pyrroline-3-hydroxy-5-carboxylate + NADPH + H+ (R03293, EC 1.5.1.2). Catalysed by pyrroline-5-carboxylate reductase: P5cr-2, P5cr, 5572494.
  L-4-Hydroxyglutamate semialdehyde => L-erythro-4-Hydroxyglutamate. L-erythro-4-Hydroxyglutamate + NADH + H+ <=> L-4-Hydroxyglutamate semialdehyde + NAD+ + H2O (R05051, EC 1.2.1.88). Catalysed by 1-pyrroline-5-carboxylate dehydrogenase: P5CDh1.
  L-erythro-4-Hydroxyglutamate => (4R)-4-Hydroxy-2-oxoglutarate. L-erythro-4-Hydroxyglutamate + 2-Oxoglutarate <=> (4R)-4-Hydroxy-2-oxoglutarate + L-Glutamate (R05052, EC 2.6.1.1). Catalysed by aspartate aminotransferase, cytoplasmic: Got1 (5576532); aspartate aminotransferase, mitochondrial: Got2 (5574496).
  L-1-Pyrroline-3-hydroxy-5-carboxylate => L-erythro-4-Hydroxyglutamate. L-1-Pyrroline-3-hydroxy-5-carboxylate + NAD+ + 2 H2O <=> L-erythro-4-Hydroxyglutamate + NADH + H+ (R04444, EC 1.2.1.88). Catalysed by 1-pyrroline-5-carboxylate dehydrogenase: P5CDh1.
  L-1-Pyrroline-3-hydroxy-5-carboxylate => L-erythro-4-Hydroxyglutamate. L-1-Pyrroline-3-hydroxy-5-carboxylate + NADP+ + 2 H2O <=> L-erythro-4-Hydroxyglutamate + NADPH + H+ (R04445, EC 1.2.1.88). Catalysed by 1-pyrroline-5-carboxylate dehydrogenase: P5CDh1.
  D-Proline => 1-Pyrroline-2-carboxylate. D-Proline + Oxygen <=> 1-Pyrroline-2-carboxylate + Hydrogen peroxide (R02894, EC 1.4.3.3). Catalysed by D-amino-acid oxidase: Daao2 (5569995), 5569998.
  Peptide => L-Proline. Peptide + H2O <=> L-Proline + Peptide (R00135, EC 3.4.11.5). Catalysed by cytosol aminopeptidase: 110676788, 5567804, 5568625, 5577354.

Compounds on the reference map, across all species
Peptide; S-Adenosyl-L-methionine; Pyruvate; L-Glutamate; Glyoxylate; L-Arginine; L-Ornithine; Urea; Putrescine; L-Proline; Agmatine; Sarcosine; p-Coumaroyl-CoA; Creatine; Spermidine; 4-Aminobutanoate; Feruloyl-CoA; 5-Aminopentanoate; N-Carbamoylputrescine; L-Aspartate 4-semialdehyde; Nitric oxide; 4-Aminobutyraldehyde; Guanidinoacetate; Spermine; D-Proline; Creatinine; Homocarnosine; 1,3-Diaminopropane; 4-Guanidinobutanoate; N-Carbamoylsarcosine; 5-Amino-2-oxopentanoic acid; S-Adenosylmethioninamine; Hydroxyproline; L-Glutamate 5-semialdehyde; N-Acetyl-L-glutamate 5-semialdehyde; Nopaline; Phosphocreatine; N-Methylhydantoin; 4-Guanidinobutanal; N-Acetylputrescine; 4-Acetamidobutanoate; 4-Guanidinobutanamide; Phosphoguanidinoacetate; L-Glutamyl 5-phosphate; N2-Succinyl-L-arginine; Norspermidine; N2-Succinyl-L-ornithine; 1-Pyrroline-2-carboxylate; 5-Guanidino-2-oxopentanoate; (S)-1-Pyrroline-5-carboxylate; Octopine; L-1-Pyrroline-3-hydroxy-5-carboxylate; trans-3-Hydroxy-L-proline; N-Succinyl-L-glutamate; N-Succinyl-L-glutamate 5-semialdehyde; N(omega)-Hydroxyarginine; N4-Acetylaminobutanal; L-4-Hydroxyglutamate semialdehyde; L-Arginine phosphate; (4R)-4-Hydroxy-2-oxoglutarate; L-erythro-4-Hydroxyglutamate; Feruloylputrescine; gamma-L-Glutamylputrescine; gamma-Glutamyl-gamma-aminobutyraldehyde; 4-(L-gamma-Glutamylamino)butanoate; Carboxyspermidine; Carboxynorspermidine; p-Coumaroylputrescine; cis-3-Hydroxy-L-proline; N1-(3-Aminopropyl)agmatine; N1-[(S)-3-amino-3-carboxypropyl]agmatine

Name of this pathway: Arginine and proline metabolism - Aedes aegypti (yellow fever mosquito)
KEGG pathway aag00330
Class: Metabolism > Amino acid metabolism

Modules complete in this genome
  Polyamine biosynthesis, arginine => ornithine => putrescine (M00134)
  GABA biosynthesis, eukaryotes, putrescine => GABA (M00135)
  Proline biosynthesis, glutamate => proline (M00015)
  Proline degradation, proline => glutamate (M00970)
  Proline metabolism (M00972)

Related pathways
  Citrate cycle (TCA cycle); Arginine biosynthesis; Alanine, aspartate and glutamate metabolism; Glycine, serine and threonine metabolism; Cysteine and methionine metabolism; Lysine degradation; beta-Alanine metabolism; D-Amino acid metabolism; Glutathione metabolism; Glyoxylate and dicarboxylate metabolism; Butanoate metabolism; Pantothenate and CoA biosynthesis
